Organism: Candidatus Thiothrix singaporensis. Proteins placed by automatic annotation (unreviewed entries).

Member: gamma-glutamyltransferase (EC 2.3.2.2); glutathione gamma-glutamate hydrolase (EC 3.4.19.13). Genes: ggt (HZT40_04775, A0A7L6AYT7)
  an N-terminal (5-L-glutamyl)-[peptide] + an alpha-amino acid = 5-L-glutamyl amino acid + an N-terminal L-alpha-aminoacyl-[peptide] [RHEA:23904]
  glutathione + H2O = L-cysteinylglycine + L-glutamate [RHEA:28807]
  an S-substituted glutathione + H2O = an S-substituted L-cysteinylglycine + L-glutamate [RHEA:59468]

Pathway: glutathione metabolism (sulfur metabolism) in Candidatus Thiothrix singaporensis.
